L-glutamate biosynthesis via GLT pathway in Colletotrichum higginsianum IMI 349063

Class: Amino-acid biosynthesis. Proteins placed by automatic annotation (unreviewed entries).

Sub-pathway: L-glutamate from 2-oxoglutarate and L-glutamine (NAD(+) route)
Step 1 of 1: glutamate synthase (NADH) (EC 1.4.1.14). Genes: CH63R_12724 (H1V039)
  2 L-glutamate + NAD(+) = L-glutamine + 2-oxoglutarate + NADH + H(+) [RHEA:13753]
